Photosynthesis > photophosphorylation > photosystem II > PS-II complex > component PsbR
Tarenaya hassleriana, MapMan bin assignment (PLAZA 5.0)

Identifier: 1.1.1.2.8
Parent bin: Photosynthesis > photophosphorylation > photosystem II > PS-II complex

Genes assigned to this bin (1):
- THA.LOC104812349
